Organism: Hyphomonas oceanitis SCH89. Proteins placed by automatic annotation (unreviewed entries).

Other members. Genes: mdoG (HOC_12872, A0A059G5V8)

Pathway: osmoregulated periplasmic glucan (OPG) biosynthesis (glycan metabolism) in Hyphomonas oceanitis SCH89.
